Glycogen biosynthesis in Kitasatospora cineracea

Class: Glycan biosynthesis. Proteins placed by automatic annotation (unreviewed entries).

Member: maltokinase (EC 2.7.1.175). Genes: EDD38_0830 (A0A3N4RIH9)
  D-maltose + ATP = alpha-maltose 1-phosphate + ADP + H(+) [RHEA:31915]
Other members. Genes: glgB (EDD38_0831, A0A3N4RVZ5)
